Cysteine and methionine metabolism - Litorimonas sp. RW-G-Af-16
KEGG pathway lij00270
Organism: Litorimonas sp. RW-G-Af-16 (Prokaryotes > Bacteria > Alphaproteobacteria > Litorimonas)
Genes are placed on KEGG's reference pathway by orthology. The organism may not use every step.
Only part of this genome's gene assignments is listed here.
Class: Metabolism > Amino acid metabolism

Cysteine and methionine are sulfur-containing amino acids. Cysteine is synthesized from serine through different pathways in different organism groups. In bacteria and plants, cysteine is converted from serine (via acetylserine) by transfer of hydrogen sulfide. In animals, methionine-derived homocysteine is used as sulfur source and its condensation product with serine (cystathionine) is converted to cysteine. Cysteine is metabolized to pyruvate in multiple routes. Methionine is an essential amino acid, which animals cannot synthesize. In bacteria and plants, methionine is synthesized from aspartate. S-Adenosylmethionine (SAM), synthesized from methionine and ATP, is a methyl group donor in many important transfer reactions including DNA methylation for regulation of gene expression. SAM may also be used to regenerate methionine in the methionine salvage pathway.

## Reactions
  L-Cystathionine => L-Homocysteine. L-Cystathionine + H2O <=> L-Homocysteine + Ammonia + Pyruvate (R01286, EC 4.4.1.13). Catalysed by cysteine-S-conjugate beta-lyase: metC (ACJ3XI_05310).
  S-Adenosyl-L-homocysteine => L-Homocysteine. S-Adenosyl-L-homocysteine + H2O <=> Adenosine + L-Homocysteine (R00192, EC 3.13.2.1). Catalysed by adenosylhomocysteinase: ahcY (ACJ3XI_11385).
  L-Cysteine <=> Pyruvate. L-Cysteine + H2O <=> Hydrogen sulfide + Pyruvate + Ammonia (R00782, EC 4.4.1.13). Catalysed by cysteine-S-conjugate beta-lyase: metC.
  L-Cystine => Thiocysteine. L-Cystine + H2O <=> Pyruvate + Ammonia + Thiocysteine (R02408, EC 4.4.1.13). Catalysed by cysteine-S-conjugate beta-lyase: metC.
